EMBL GEMs Yersinia ruckeri Big Creek 74: Transport, extracellular
Organism: Yersinia ruckeri Big Creek 74
49 reactions and 24 genes.
The model file names no subsystems; reactions are grouped by the subsystem or pathway that their identifiers have in BiGG, VMH, KEGG or MetaCyc, so a group may be only a fragment of its pathway.

1. Acetaldehyde reversible transport
   Acetaldehyde [extracellular space] ⇌ Acetaldehyde [cytosol]
   Genes: none (spontaneous)

2. Adenine transport in via proton symport
   Adenine [extracellular space] + H+ [extracellular space] → Adenine [cytosol] + H+ [cytosol]
   Genes: YR821_RS16740 [WP_038244765_1]

3. L alanine reversible transport via proton symport
   L-Alanine [extracellular space] + H+ [extracellular space] ⇌ L-Alanine [cytosol] + H+ [cytosol]
   Genes: WP_038240778.1

4. Aspartate transport via proton symport (2 H)
   L-Aspartate [extracellular space] + 2 H+ [extracellular space] → L-Aspartate [cytosol] + 2 H+ [cytosol]
   Genes: YR821_RS00370 [WP_004723244_1]

5. L-asparate transport via proton symport (3 H)
   L-Aspartate [extracellular space] + 3 H+ [extracellular space] → L-Aspartate [cytosol] + 3 H+ [cytosol]
   Genes: YR821_RS03795 [WP_004723093_1]

6. Benzoate transport (diffusion)
   Benzoate [extracellular space] ⇌ Benzoate [cytosol]
   Genes: none (spontaneous)

7. Lysine/Cadaverine antiporter
   1,5-Diaminopentane [cytosol] + H+ [extracellular space] + L-Lysine [extracellular space] → H+ [cytosol] + L-Lysine [cytosol] + 1,5-Diaminopentane [extracellular space]
   Genes: cadB [WP_004723124_1]

8. Choline transport via proton symport
   Choline [extracellular space] + H+ [extracellular space] ⇌ Choline [cytosol] + H+ [cytosol]

9. CO2 transporter via diffusion
   CO2 [extracellular space] ⇌ CO2 [cytosol]
   Genes: none (spontaneous)

10. Deoxyadenosine transport in via proton symport
   Deoxyadenosine [extracellular space] + H+ [extracellular space] → Deoxyadenosine [cytosol] + H+ [cytosol]
   Genes: YR821_RS16685 [WP_004721242_1] or WP_004723195.1

11. Deoxycytidine transport in via proton symport
   Deoxycytidine [extracellular space] + H+ [extracellular space] → Deoxycytidine [cytosol] + H+ [cytosol]
   Genes: YR821_RS16685 [WP_004721242_1] or WP_004723195.1

12. D lactate transport via proton symport
   H+ [extracellular space] + D-Lactate [extracellular space] ⇌ H+ [cytosol] + D-Lactate [cytosol]
   Genes: YR821_RS12870 [WP_038243549_1]

13. Deoxyuridine transport in via proton symport
   Deoxyuridine [extracellular space] + H+ [extracellular space] → Deoxyuridine [cytosol] + H+ [cytosol]
   Genes: YR821_RS16685 [WP_004721242_1] or WP_004723195.1

14. Ethanolamine transport via diffusion  extracellular
   Ethanolamine [extracellular space] ⇌ Ethanolamine [cytosol]

15. Formate transport via diffusion
   Formate [extracellular space] ⇌ Formate [cytosol]
   Genes: focA [WP_004717352_1]

16. Fumarate transport via proton symport (2 H)
   Fumarate [extracellular space] + 2 H+ [extracellular space] → Fumarate [cytosol] + 2 H+ [cytosol]
   Genes: YR821_RS00370 [WP_004723244_1]

17. Fumarate transport via proton symport (3 H)
   Fumarate [extracellular space] + 3 H+ [extracellular space] → Fumarate [cytosol] + 3 H+ [cytosol]
   Genes: YR821_RS03795 [WP_004723093_1] or WP_045844528.1

18. Glyceraldehyde facilitated diffusion
   D-Glyceraldehyde [extracellular space] ⇌ D-Glyceraldehyde [cytosol]
   Genes: YR821_RS16460 [WP_004719538_1]

19. Glycolate transport via proton symport, reversible
   Glycolate [extracellular space] + H+ [extracellular space] ⇌ Glycolate [cytosol] + H+ [cytosol]
   Genes: YR821_RS12870 [WP_038243549_1]

20. Glycerol transport via channel
   Glycerol [cytosol] ⇌ Glycerol [extracellular space]
   Genes: YR821_RS16460 [WP_004719538_1]

21. Glycine reversible transport via proton symport
   Glycine [extracellular space] + H+ [extracellular space] ⇌ Glycine [cytosol] + H+ [cytosol]
   Genes: WP_038240778.1

22. Guanine reversible transport via proton symport
   Guanine [extracellular space] + H+ [extracellular space] → Guanine [cytosol] + H+ [cytosol]
   Genes: YR821_RS16740 [WP_038244765_1]

23. H2O transport via diffusion
   H2O [extracellular space] ⇌ H2O [cytosol]
   Genes: none (spontaneous)

24. H2St
   Hydrogen sulfide [extracellular space] ⇌ Hydrogen sulfide [cytosol]
   Genes: none (spontaneous)

25. Potassium reversible transport  via proton symport
   H+ [extracellular space] + Potassium [extracellular space] → H+ [cytosol] + Potassium [cytosol]
   Genes: trkH [WP_038243239_1]

26. Lactose transport via proton symport
   H+ [extracellular space] + Lactose [extracellular space] ⇌ H+ [cytosol] + Lactose [cytosol]

27. L lactate reversible transport via proton symport
   H+ [extracellular space] + L-Lactate [extracellular space] ⇌ H+ [cytosol] + L-Lactate [cytosol]
   Genes: YR821_RS12870 [WP_038243549_1]

28. L lysine reversible transport via proton symport
   H+ [extracellular space] + L-Lysine [extracellular space] → H+ [cytosol] + L-Lysine [cytosol]
   Genes: YR821_RS10990 [WP_004720889_1]

29. Malate transport via proton symport (2 H)
   2 H+ [extracellular space] + L-Malate [extracellular space] → 2 H+ [cytosol] + L-Malate [cytosol]
   Genes: YR821_RS00370 [WP_004723244_1]

30. Alpha ketoglutaratemalate transporter
   2-Oxoglutarate [cytosol] + L-Malate [extracellular space] ⇌ L-Malate [cytosol] + 2-Oxoglutarate [extracellular space]
   Genes: YR821_RS07020 [WP_004720582_1]

31. 2 oxoglutarate reversible transport via symport
   2-Oxoglutarate [extracellular space] + H+ [extracellular space] ⇌ 2-Oxoglutarate [cytosol] + H+ [cytosol]
   Genes: YR821_RS07020 [WP_004720582_1]

32. Malate transport via proton symport (3 H)
   3 H+ [extracellular space] + L-Malate [extracellular space] → 3 H+ [cytosol] + L-Malate [cytosol]
   Genes: YR821_RS03795 [WP_004723093_1]

33. Sodium proton antiporter  HNA is 11
   Sodium [cytosol] + H+ [extracellular space] → H+ [cytosol] + Sodium [extracellular space]
   Genes: YR821_RS15065 [WP_038241247_1] or YR821_RS06675 [WP_038241590_1] or WP_038276055.1

34. Ammonia reversible transport
   Ammonium [extracellular space] ⇌ Ammonium [cytosol]
   Genes: none (spontaneous)

35. O2 transport  diffusion
   O2 [extracellular space] ⇌ O2 [cytosol]
   Genes: none (spontaneous)

36. L proline reversible transport via proton symport
   H+ [extracellular space] + L-Proline [extracellular space] ⇌ H+ [cytosol] + L-Proline [cytosol]
   Genes: proY [WP_004720326_1]

37. Na+/Proline-L symporter
   Sodium [extracellular space] + L-Proline [extracellular space] → Sodium [cytosol] + L-Proline [cytosol]
   Genes: putP [WP_004723120_1]

38. Putrescine/ornithine antiporter
   Ornithine [cytosol] + Putrescine [extracellular space] ⇌ Putrescine [cytosol] + Ornithine [extracellular space]
   Genes: potE [WP_038241768_1]

39. Putrescine transport in via proton symport, reversible
   H+ [extracellular space] + Putrescine [extracellular space] → H+ [cytosol] + Putrescine [cytosol]
   Genes: potE [WP_038241768_1]

40. L-serine via sodium symport
   Sodium [extracellular space] + L-Serine [extracellular space] → Sodium [cytosol] + L-Serine [cytosol]
   Genes: sstT [WP_004722559_1]

41. SO4t4 2
   2 Sodium [extracellular space] + Sulfate [extracellular space] → 2 Sodium [cytosol] + Sulfate [cytosol]
   Genes: YR821_RS11455 [WP_038244325_1]

42. Spermidine transport out via proton antiport
   Spermidine [cytosol] + H+ [extracellular space] → H+ [cytosol] + Spermidine [extracellular space]
   Genes: WP_045844064.1

43. L-threonine  via sodium symport
   Sodium [extracellular space] + L-Threonine [extracellular space] → Sodium [cytosol] + L-Threonine [cytosol]
   Genes: sstT [WP_004722559_1]

44. Urea transport via facilitate diffusion
   Urea [extracellular space] ⇌ Urea [cytosol]
   Genes: YR821_RS16460 [WP_004719538_1]

45. Uridine transport in via proton symport
   H+ [extracellular space] + Uridine [extracellular space] → H+ [cytosol] + Uridine [cytosol]
   Genes: YR821_RS16685 [WP_004721242_1] or WP_004723195.1

46. Citrate transport via succinate antiport
   Succinate [cytosol] + Citrate [extracellular space] → Citrate [cytosol] + Succinate [extracellular space]
   Genes: WP_038244065.1

47. Succinate transport via proton symport (2 H)
   2 H+ [extracellular space] + Succinate [extracellular space] → 2 H+ [cytosol] + Succinate [cytosol]
   Genes: YR821_RS00370 [WP_004723244_1]

48. Succinate transport via proton symport
   H+ [extracellular space] + Succinate [extracellular space] ⇌ H+ [cytosol] + Succinate [cytosol]
   Genes: YR821_RS07020 [WP_004720582_1]

49. Succintate transport via proton symport (3 H)
   3 H+ [extracellular space] + Succinate [extracellular space] → 3 H+ [cytosol] + Succinate [cytosol]
   Genes: YR821_RS03795 [WP_004723093_1]

Genes: YR821_RS16740, YR821_RS07020, WP_038240778.1, YR821_RS00370, YR821_RS03795, cadB, WP_038244065.1, YR821_RS16685, WP_004723195.1, YR821_RS12870, focA, WP_045844528.1, YR821_RS16460, trkH, YR821_RS10990, YR821_RS15065, YR821_RS06675, WP_038276055.1, proY, putP, potE, sstT, YR821_RS11455, WP_045844064.1